ATPAF1: predicted functional interactions
Reactome functional interaction network. Organism: Homo sapiens.

ATPAF1 has a predicted functional interaction (classifier score) with ATPAF2 (0.92), DNAJC15 (0.93), TMEM70 (0.91).